Organism: Tenacibaculum jejuense. Proteins placed by automatic annotation (unreviewed entries).

Sub-pathway: GDP-L-fucose from GDP-alpha-D-mannose
Step 2 of 2: GDP-L-fucose synthase (EC 1.1.1.271). Genes: fcl (TJEJU_4073, A0A238UF62)
  GDP-beta-L-fucose + NADP(+) = GDP-4-dehydro-alpha-D-rhamnose + NADPH + H(+) [RHEA:18885]

Pathway: GDP-L-fucose biosynthesis via de novo pathway (nucleotide-sugar biosynthesis) in Tenacibaculum jejuense.
